Organism: Acer truncatum
Source: MapMan bin assignment (PLAZA 5.0)

20S core particle (22):
Atru.chr3.3684, Atru.ctg752_3.41, Atru.chr5.3304, Atru.chr13.1516, Atru.chr7.2690, Atru.chr13.441, Atru.chr1.1733, Atru.chr13.1615, Atru.chr10.312, Atru.chr3.841, Atru.chr5.311, Atru.chr1.4042, Atru.chr10.1178, Atru.chr7.1724, Atru.chr11.2293, Atru.chr2.236, Atru.chr1.4142, Atru.chr6.2446, Atru.chr1.4143, Atru.chr7.2666, Atru.chr8.353, Atru.chr1.1717

19S regulatory particle (25):
Atru.chr1.4169, Atru.chr10.2348, Atru.chr12.234, Atru.chr13.234, Atru.chr13.406, Atru.chr13.643, Atru.chr2.72, Atru.chr3.826, Atru.chr3.836, Atru.chr4.1717, Atru.chr4.692, Atru.chr5.1932, Atru.chr5.3294, Atru.chr5.3381, Atru.chr6.1549, Atru.chr6.239, Atru.chr6.2873, Atru.chr6.951, Atru.chr7.1013, Atru.chr7.1249, Atru.chr8.2210, Atru.chr8.2212, Atru.chr9.1015, Atru.chr9.1940, Atru.chr9.357

Regulation (1):
Atru.chr8.2089

MapMan bin: Protein homeostasis > ubiquitin-proteasome system > 26S proteasome
Identifier: 19.2.5
Parent bin: Protein homeostasis > ubiquitin-proteasome system
Child terms with annotated genes: Protein homeostasis > ubiquitin-proteasome system > 26S proteasome > 20S core particle (22); Protein homeostasis > ubiquitin-proteasome system > 26S proteasome > 19S regulatory particle (25); Protein homeostasis > ubiquitin-proteasome system > 26S proteasome > regulation (1)
